Acetyl-CoA biosynthesis in [Clostridium] saccharolyticum WM1

Class: Metabolic intermediate biosynthesis. Proteins placed by automatic annotation (unreviewed entries).

Sub-pathway: acetyl-CoA from acetate
Step 1 of 2: acetate kinase (EC 2.7.2.1). Genes: ackA (Closa_1894, D9R023)
  acetate + ATP = acetyl phosphate + ADP [RHEA:11352]
